Organism: Mixta intestinalis. Proteins placed by automatic annotation (unreviewed entries).

Sub-pathway: D-glyceraldehyde 3-phosphate and acetaldehyde from 2-deoxy-alpha-D-ribose 1-phosphate
Step 2 of 2: deoxyribose-phosphate aldolase (EC 4.1.2.4). Genes: deoC (C7M51_04291, A0A6P1Q4C4)
  2-deoxy-D-ribose 5-phosphate = D-glyceraldehyde 3-phosphate + acetaldehyde [RHEA:12821]

Pathway: 2-deoxy-D-ribose 1-phosphate degradation (carbohydrate degradation) in Mixta intestinalis.
